L-lysine biosynthesis via DAP pathway in Paenibacillus popilliae ATCC 14706

Class: Amino-acid biosynthesis. Proteins placed by automatic annotation (unreviewed entries).

Sub-pathway: (S)-tetrahydrodipicolinate from L-aspartate
Step 1 of 4: aspartate kinase (EC 2.7.2.4). Genes: PPOP_2554 (M9LBI0), PPOP_2409 (M9LQD8)
  L-aspartate + ATP = 4-phospho-L-aspartate + ADP [RHEA:23776]
Step 2 of 4: aspartate-semialdehyde dehydrogenase (EC 1.2.1.11). Genes: asd (PPOP_2553, M9LQK7)
  L-aspartate 4-semialdehyde + phosphate + NADP(+) = 4-phospho-L-aspartate + NADPH + H(+) [RHEA:24284]
Step 3 of 4: 4-hydroxy-tetrahydrodipicolinate synthase (EC 4.3.3.7). Genes: dapA (PPOP_2555, M9M6M8)
  L-aspartate 4-semialdehyde + pyruvate = (2S,4S)-4-hydroxy-2,3,4,5-tetrahydrodipicolinate + H2O + H(+) [RHEA:34171]
Step 4 of 4: 4-hydroxy-tetrahydrodipicolinate reductase (EC 1.17.1.8). Genes: dapB (PPOP_1430, M9M469)
  (S)-2,3,4,5-tetrahydrodipicolinate + NAD(+) + H2O = (2S,4S)-4-hydroxy-2,3,4,5-tetrahydrodipicolinate + NADH + H(+) [RHEA:35323]
  (S)-2,3,4,5-tetrahydrodipicolinate + NADP(+) + H2O = (2S,4S)-4-hydroxy-2,3,4,5-tetrahydrodipicolinate + NADPH + H(+) [RHEA:35331]

Sub-pathway: DL-2,6-diaminopimelate from (S)-tetrahydrodipicolinate
Step 1 of 1: diaminopimelate dehydrogenase (EC 1.4.1.16). Genes: PPOP_1993 (M9LI34)
  meso-2,6-diaminopimelate + NADP(+) + H2O = (S)-2-amino-6-oxoheptanedioate + NH4(+) + NADPH + H(+) [RHEA:13561]

Sub-pathway: L-lysine from DL-2,6-diaminopimelate
Step 1 of 1: diaminopimelate decarboxylase (EC 4.1.1.20). Genes: lysA (PPOP_3130, M9LKB8)
  meso-2,6-diaminopimelate + H(+) = L-lysine + CO2 [RHEA:15101]
